DTDP-L-rhamnose biosynthesis in Solemya pervernicosa gill symbiont

Class: Carbohydrate biosynthesis. Proteins placed by automatic annotation (unreviewed entries).

Member: dTDP-4-dehydrorhamnose 3,5-epimerase (EC 5.1.3.13). Genes: BOW53_06135 (A0A1T2L776)
  dTDP-4-dehydro-6-deoxy-alpha-D-glucose = dTDP-4-dehydro-beta-L-rhamnose [RHEA:16969]
Member: dTDP-4-dehydrorhamnose reductase (EC 1.1.1.133). Genes: BOW53_06130 (A0A1T2L728)
  dTDP-beta-L-rhamnose + NADP(+) = dTDP-4-dehydro-beta-L-rhamnose + NADPH + H(+) [RHEA:21796]
